# Bostr.18473s0137 targets

Organism: Boechera stricta
Source: PlantRegMap
Method: promoter scan with the factor's binding motif, no further support

Genes with the motif in their promoter (429):
Bostr.7128s0400, Bostr.25463s0327, Bostr.12302s0008, Bostr.18473s0089, Bostr.25463s0194, Bostr.27991s0044, Bostr.0556s0598, Bostr.3148s0062, Bostr.25219s0529, Bostr.0556s0019, Bostr.0124s0173, Bostr.7867s0318, Bostr.25463s0178, Bostr.0568s0006, Bostr.1460s0160, Bostr.2902s0272, Bostr.7128s0182, Bostr.26675s0046, Bostr.0556s0692, Bostr.7867s1528, Bostr.15697s0407, Bostr.19046s0019, Bostr.7305s0007, Bostr.2570s0154, Bostr.12659s0045,
Bostr.7867s1220, Bostr.10273s0269, Bostr.0556s0441, Bostr.18473s0308, Bostr.7128s0010, Bostr.7867s0323, Bostr.5342s0003, Bostr.26527s0260, Bostr.18351s0425, Bostr.6758s0067, Bostr.3148s0023, Bostr.26833s0329, Bostr.13129s0448, Bostr.12302s0075, Bostr.20129s0347, Bostr.18351s0397, Bostr.5763s0039, Bostr.0597s0087, Bostr.19424s0606, Bostr.10273s0418, Bostr.5325s0030, Bostr.25993s0144, Bostr.6758s0056, Bostr.15654s0041, Bostr.4824s0044,
Bostr.25463s0050, Bostr.2021s0010, Bostr.13671s0242, Bostr.15697s0375, Bostr.3279s0009, Bostr.20129s0500, Bostr.2199s0009, Bostr.2902s0004, Bostr.13175s0107, Bostr.6251s0035, Bostr.0568s0479, Bostr.20129s0323, Bostr.20903s0112, Bostr.3148s0060, Bostr.26959s0310, Bostr.10273s0383, Bostr.10040s0031, Bostr.1774s0024, Bostr.0556s0374, Bostr.7867s0363, Bostr.0568s0378, Bostr.5342s0020, Bostr.7903s0011, Bostr.0556s0409, Bostr.18473s0067,
Bostr.28625s0103, Bostr.23794s0573, Bostr.9345s0058, Bostr.15774s0309, Bostr.13129s0174, Bostr.29223s0197, Bostr.5342s0001, Bostr.22252s0247, Bostr.24482s0001, Bostr.29827s0007, Bostr.17783s0001, Bostr.15697s0062, Bostr.0556s0382, Bostr.7305s0027, Bostr.29827s0015, Bostr.2570s0325, Bostr.26833s0645, Bostr.3288s0160, Bostr.23794s0872, Bostr.13671s0021, Bostr.23794s0696, Bostr.20505s0124, Bostr.29827s0110, Bostr.0556s0718, Bostr.20903s0185,
Bostr.7903s0107, Bostr.0556s0264, Bostr.10199s0060, Bostr.29827s0145, Bostr.26326s0071, Bostr.7867s0479, Bostr.0568s0353, Bostr.10273s0194, Bostr.15697s0201, Bostr.13671s0371, Bostr.29827s0296, Bostr.15774s0096, Bostr.13129s0025, Bostr.20903s0154, Bostr.26833s0712, Bostr.11793s0110, Bostr.19424s0722, Bostr.29514s0066, Bostr.25542s0170, Bostr.2128s0084, Bostr.29223s0091, Bostr.8819s0061, Bostr.20968s0003, Bostr.15774s0045, Bostr.7867s1364,
Bostr.20129s0033, Bostr.19424s1157, Bostr.25375s0011, Bostr.25375s0009, Bostr.6864s0049, Bostr.2199s0026, Bostr.24561s0001, Bostr.7867s0936, Bostr.26527s0038, Bostr.14547s0005, Bostr.7867s0040, Bostr.6864s0091, Bostr.26527s0012, Bostr.3148s0151, Bostr.3148s0130, Bostr.11568s0027, Bostr.20129s0388, Bostr.24399s0014, Bostr.7128s0550, Bostr.19424s0673, Bostr.6251s0034, Bostr.0556s0485, Bostr.18473s0285, Bostr.10689s0021, Bostr.7867s1204,
Bostr.7128s0105, Bostr.2618s0009, Bostr.5325s0125, Bostr.26527s0230, Bostr.20903s0207, Bostr.7867s0100, Bostr.27991s0180, Bostr.13175s0053, Bostr.25993s0190, Bostr.13083s0010, Bostr.23794s0436, Bostr.23794s0873, Bostr.9638s0083, Bostr.19424s1021, Bostr.24513s0215, Bostr.29223s0169, Bostr.28625s0264, Bostr.28794s0006, Bostr.26675s0165, Bostr.25463s0352, Bostr.0568s0257, Bostr.29827s0043, Bostr.26833s0271, Bostr.26833s0538, Bostr.29827s0003,
Bostr.18473s0293, Bostr.5325s0089, Bostr.29505s0003, Bostr.23794s0444, Bostr.25463s0207, Bostr.20129s0399, Bostr.1460s0131, Bostr.20129s0337, Bostr.13129s0483, Bostr.25993s0076, Bostr.18351s0007, Bostr.13129s0200, Bostr.0556s0651, Bostr.9638s0059, Bostr.2902s0309, Bostr.19424s0457, Bostr.13158s0350, Bostr.4241s0001, Bostr.7867s1608, Bostr.7200s0054, Bostr.27991s0058, Bostr.23794s0528, Bostr.6864s0083, Bostr.3751s0024, Bostr.26527s0078,
Bostr.7200s0134, Bostr.13158s0026, Bostr.10064s0074, Bostr.10689s0060, Bostr.20129s0324, Bostr.0556s0613, Bostr.2902s0034, Bostr.7128s0655, Bostr.25219s0208, Bostr.18473s0314, Bostr.19424s0278, Bostr.30275s0484, Bostr.3288s0082, Bostr.0556s0020, Bostr.5325s0005, Bostr.24513s0084, Bostr.13158s0004, Bostr.25542s0209, Bostr.3751s0015, Bostr.26675s0221, Bostr.12722s0018, Bostr.19424s0927, Bostr.13671s0362, Bostr.7867s0831, Bostr.18351s0102,
Bostr.20505s0008, Bostr.7867s0562, Bostr.15697s0408, Bostr.13175s0108, Bostr.27895s0072, Bostr.20903s0141, Bostr.26833s0724, Bostr.3288s0127, Bostr.19424s0926, Bostr.2983s0049, Bostr.15697s0368, Bostr.26959s0076, Bostr.26527s0454, Bostr.26959s0070, Bostr.18473s0253, Bostr.26675s0175, Bostr.22252s0280, Bostr.13158s0122, Bostr.25570s0002, Bostr.25219s0569, Bostr.29827s0244, Bostr.18351s0008, Bostr.3288s0065, Bostr.12659s0309, Bostr.12659s0038,
Bostr.0697s0096, Bostr.13175s0061, Bostr.30275s0136, Bostr.10273s0270, Bostr.7128s0537, Bostr.1040s0026, Bostr.0568s0272, Bostr.10273s0119, Bostr.5325s0122, Bostr.7903s0042, Bostr.9017s0024, Bostr.7867s0074, Bostr.0568s0224, Bostr.26959s0258, Bostr.29246s0040, Bostr.5325s0040, Bostr.2902s0013, Bostr.3288s0180, Bostr.26959s0348, Bostr.10273s0389, Bostr.7200s0055, Bostr.25993s0008, Bostr.26833s0242, Bostr.2199s0033, Bostr.6864s0231,
Bostr.25463s0326, Bostr.29044s0086, Bostr.10199s0019, Bostr.7305s0014, Bostr.2021s0085, Bostr.18473s0039, Bostr.26675s0256, Bostr.10273s0145, Bostr.7867s0518, Bostr.22252s0024, Bostr.13129s0043, Bostr.3877s0056, Bostr.29514s0052, Bostr.19424s0723, Bostr.7867s0609, Bostr.18473s0242, Bostr.17783s0002, Bostr.2128s0024, Bostr.0556s0144, Bostr.3640s0025, Bostr.10273s0100, Bostr.27991s0207, Bostr.0124s0115, Bostr.20903s0147, Bostr.7867s1463,
Bostr.3359s0147, Bostr.15774s0044, Bostr.26326s0004, Bostr.20903s0184, Bostr.25993s0338, Bostr.13158s0302, Bostr.22157s0132, Bostr.26833s0832, Bostr.18351s0091, Bostr.26326s0164, Bostr.13671s0321, Bostr.24513s0015, Bostr.13158s0357, Bostr.15697s0249, Bostr.19424s0558, Bostr.29223s0096, Bostr.18473s0170, Bostr.20129s0284, Bostr.25993s0145, Bostr.13671s0053, Bostr.19424s0019, Bostr.7305s0028, Bostr.7128s0686, Bostr.25993s0457, Bostr.26675s0369,
Bostr.25993s0594, Bostr.26527s0268, Bostr.15774s0046, Bostr.7867s0094, Bostr.30275s0183, Bostr.3288s0052, Bostr.23794s0199, Bostr.7867s0007, Bostr.20055s0096, Bostr.29223s0103, Bostr.18473s0267, Bostr.10273s0118, Bostr.24399s0067, Bostr.21132s0014, Bostr.26959s0080, Bostr.0697s0111, Bostr.4825s0011, Bostr.0697s0121, Bostr.6864s0050, Bostr.0556s0052, Bostr.12659s0056, Bostr.30057s0078, Bostr.13158s0149, Bostr.19424s0937, Bostr.2570s0098,
Bostr.20910s0003, Bostr.26959s0155, Bostr.7867s0134, Bostr.20129s0489, Bostr.6251s0043, Bostr.19424s0882, Bostr.26959s0260, Bostr.5325s0099, Bostr.19424s1148, Bostr.6864s0166, Bostr.3288s0053, Bostr.23794s0441, Bostr.13129s0370, Bostr.13671s0334, Bostr.2570s0026, Bostr.27991s0141, Bostr.15697s0310, Bostr.18351s0424, Bostr.19424s0472, Bostr.25993s0175, Bostr.3148s0024, Bostr.11793s0019, Bostr.4824s0045, Bostr.10199s0054, Bostr.2021s0009,
Bostr.7200s0180, Bostr.13129s0447, Bostr.19424s0577, Bostr.7128s0163, Bostr.15374s0009, Bostr.25993s0245, Bostr.2618s0019, Bostr.20129s0470, Bostr.10040s0238, Bostr.23794s0615, Bostr.26959s0275, Bostr.7867s1403, Bostr.25219s0012, Bostr.20903s0039, Bostr.29827s0103, Bostr.9017s0023, Bostr.19424s1022, Bostr.7867s0499, Bostr.24513s0097, Bostr.11568s0019, Bostr.13671s0436, Bostr.12550s0001, Bostr.19424s1064, Bostr.3288s0030, Bostr.10089s0013,
Bostr.7867s1181, Bostr.13404s0028, Bostr.25993s0485, Bostr.0556s0672, Bostr.20129s0424, Bostr.19424s0582, Bostr.2902s0388, Bostr.0568s0528, Bostr.1460s0158, Bostr.2128s0171, Bostr.23794s0609, Bostr.7867s0555, Bostr.29827s0074, Bostr.7867s1125, Bostr.7867s0829, Bostr.13158s0183, Bostr.23794s0209, Bostr.27895s0058, Bostr.19424s0065, Bostr.18351s0155, Bostr.18351s0348, Bostr.3148s0156, Bostr.0697s0057, Bostr.29827s0044, Bostr.12659s0033,
Bostr.19424s0198, Bostr.29223s0084, Bostr.17584s0019, Bostr.19424s0695
